One subsystem of EMBL GEMs Deinococcus soli Cha et al 2016 N5, a genome-scale metabolic model of Deinococcus soli Cha et al 2016 N5: 3 reactions and 1 gene.
The model file names no subsystems; reactions are grouped by the subsystem or pathway that their identifiers have in BiGG, VMH, KEGG or MetaCyc, so a group may be only a fragment of its pathway.

- H+ [extracellular space] + Ribitol [extracellular space] -> H+ [cytosol] + Ribitol [cytosol]. Ribitol transport in via proton symporter, no gene assigned.
- NAD+ + Ribitol <-> H+ + NADH + D-Ribulose in the cytosol. Ribitol dehydrogenase (EC 1.1.1.56), encoded by WP_046843717.1.
- ATP + D-Ribulose -> ADP + H+ + D-Ribulose 5-phosphate in the cytosol. RBK Dr (EC 2.7.1.16, 2.7.1.47), no gene assigned.

Subsystem: Pentose and glucuronate interconversions